# Phytohormone action > strigolactone > perception and signal transduction > signal transducer (KUF1)

Organism: Tarenaya hassleriana
Source: MapMan bin assignment (PLAZA 5.0)

Genes assigned to this bin (2):
- THA.LOC104820820
- THA.LOC104814373

Identifier: 11.9.2.4
Parent bin: Phytohormone action > strigolactone > perception and signal transduction
